Organism: Ohtaekwangia koreensis. Proteins placed by automatic annotation (unreviewed entries).

Sub-pathway: 2-oxobutanoate from L-threonine
Step 1 of 1: threonine ammonia-lyase (EC 4.3.1.19). Genes: ilvA (SAMN05660236_3660, A0A1T5LPL4)
  L-threonine = 2-oxobutanoate + NH4(+) [RHEA:22108]

Sub-pathway: L-isoleucine from 2-oxobutanoate
Step 1 of 4: acetolactate synthase (EC 2.2.1.6). Genes: SAMN05660236_3657 (A0A1T5LQR2)
  2 pyruvate + H(+) = (2S)-2-acetolactate + CO2 [RHEA:25249]
Step 3 of 4: dihydroxy-acid dehydratase (EC 4.2.1.9). Genes: ilvD (SAMN05660236_3656, A0A1T5LPJ4)
  (2R)-2,3-dihydroxy-3-methylbutanoate = 3-methyl-2-oxobutanoate + H2O [RHEA:24809]
  (2R,3R)-2,3-dihydroxy-3-methylpentanoate = (S)-3-methyl-2-oxopentanoate + H2O [RHEA:27694]
Step 4 of 4: branched-chain-amino-acid transaminase (EC 2.6.1.42). Genes: ilvE (SAMN05660236_3655, A0A1T5LPK3)
  L-leucine + 2-oxoglutarate = 4-methyl-2-oxopentanoate + L-glutamate [RHEA:18321]
  L-isoleucine + 2-oxoglutarate = (S)-3-methyl-2-oxopentanoate + L-glutamate [RHEA:24801]
  L-valine + 2-oxoglutarate = 3-methyl-2-oxobutanoate + L-glutamate [RHEA:24813]
Step 4 of 4: branched-chain-amino-acid transaminase (EC 2.6.1.42). Genes: SAMN05660236_3686 (A0A1T5LRE8)
  L-valine + 2-oxoglutarate = 3-methyl-2-oxobutanoate + L-glutamate [RHEA:24813]
  L-isoleucine + 2-oxoglutarate = (S)-3-methyl-2-oxopentanoate + L-glutamate [RHEA:24801]
  L-leucine + 2-oxoglutarate = 4-methyl-2-oxopentanoate + L-glutamate [RHEA:18321]

Not placed at a step:
Other members. Genes: SAMN05660236_3659 (A0A1T5LQW9)

Pathway: L-isoleucine biosynthesis (amino-acid biosynthesis) in Ohtaekwangia koreensis.
